IMP biosynthesis via de novo pathway in Actinomadura litoris

Class: Purine metabolism. Proteins placed by automatic annotation (unreviewed entries).

Sub-pathway: IMP from 5-formamido-1-(5-phospho-D-ribosyl)imidazole-4-carboxamide
Step 1 of 1: IMP cyclohydrolase (EC 3.5.4.10); phosphoribosylaminoimidazolecarboxamide formyltransferase (EC 2.1.2.3). Genes: purH (GNZ18_28365, A0A7K1L8J2)
  IMP + H2O = 5-formamido-1-(5-phospho-D-ribosyl)imidazole-4-carboxamide [RHEA:18445]
  (6R)-10-formyltetrahydrofolate + 5-amino-1-(5-phospho-beta-D-ribosyl)imidazole-4-carboxamide = 5-formamido-1-(5-phospho-D-ribosyl)imidazole-4-carboxamide + (6S)-5,6,7,8-tetrahydrofolate [RHEA:22192]

Sub-pathway: N(1)-(5-phospho-D-ribosyl)glycinamide from 5-phospho-alpha-D-ribose 1-diphosphate
Step 2 of 2: phosphoribosylamine--glycine ligase (EC 6.3.4.13). Genes: purD (GNZ18_30990, A0A7K1L9A2)
  5-phospho-beta-D-ribosylamine + glycine + ATP = N(1)-(5-phospho-beta-D-ribosyl)glycinamide + ADP + phosphate + H(+) [RHEA:17453]

Sub-pathway: N(2)-formyl-N(1)-(5-phospho-D-ribosyl)glycinamide from N(1)-(5-phospho-D-ribosyl)glycinamide (10-formyl THF route)
Step 1 of 1: phosphoribosylglycinamide formyltransferase 1 (EC 2.1.2.2). Genes: purN (GNZ18_28370, A0A7K1L8E6)
  N(1)-(5-phospho-beta-D-ribosyl)glycinamide + (6R)-10-formyltetrahydrofolate = N(2)-formyl-N(1)-(5-phospho-beta-D-ribosyl)glycinamide + (6S)-5,6,7,8-tetrahydrofolate + H(+) [RHEA:15053]

Sub-pathway: 5-amino-1-(5-phospho-D-ribosyl)imidazole from N(2)-formyl-N(1)-(5-phospho-D-ribosyl)glycinamide
Step 1 of 2: phosphoribosylformylglycinamidine synthase (EC 6.3.5.3). Genes: purS (GNZ18_16800, A0A7K1L1S4), purL (GNZ18_16815, A0A7K1L1Z4)
  N(2)-formyl-N(1)-(5-phospho-beta-D-ribosyl)glycinamide + L-glutamine + ATP + H2O = 2-formamido-N(1)-(5-O-phospho-beta-D-ribosyl)acetamidine + L-glutamate + ADP + phosphate + H(+) [RHEA:17129]
Step 1 of 2: phosphoribosylformylglycinamidine synthase (EC 6.3.5.3); glutaminase (EC 3.5.1.2). Genes: purQ (GNZ18_16810, A0A7K1L1W4)
  N(2)-formyl-N(1)-(5-phospho-beta-D-ribosyl)glycinamide + L-glutamine + ATP + H2O = 2-formamido-N(1)-(5-O-phospho-beta-D-ribosyl)acetamidine + L-glutamate + ADP + phosphate + H(+) [RHEA:17129]
  L-glutamine + H2O = L-glutamate + NH4(+) [RHEA:15889]
Step 2 of 2: phosphoribosylformylglycinamidine cyclo-ligase (EC 6.3.3.1). Genes: purM (GNZ18_16855, A0A7K1L1J1)
  2-formamido-N(1)-(5-O-phospho-beta-D-ribosyl)acetamidine + ATP = 5-amino-1-(5-phospho-beta-D-ribosyl)imidazole + ADP + phosphate + H(+) [RHEA:23032]

Sub-pathway: 5-amino-1-(5-phospho-D-ribosyl)imidazole-4-carboxylate from 5-amino-1-(5-phospho-D-ribosyl)imidazole (N5-CAIR route)
Step 1 of 2: 5-(carboxyamino)imidazole ribonucleotide synthase (EC 6.3.4.18). Genes: purK (GNZ18_27770, A0A7K1L7H9)
  5-amino-1-(5-phospho-beta-D-ribosyl)imidazole + hydrogencarbonate + ATP = 5-carboxyamino-1-(5-phospho-D-ribosyl)imidazole + ADP + phosphate + 2 H(+) [RHEA:19317]
Step 2 of 2: 5-(carboxyamino)imidazole ribonucleotide mutase (EC 5.4.99.18). Genes: purE (GNZ18_27765, A0A7K1L7F2)
  5-carboxyamino-1-(5-phospho-D-ribosyl)imidazole + H(+) = 5-amino-1-(5-phospho-D-ribosyl)imidazole-4-carboxylate [RHEA:13193]

Sub-pathway: 5-amino-1-(5-phospho-D-ribosyl)imidazole-4-carboxamide from 5-amino-1-(5-phospho-D-ribosyl)imidazole-4-carboxylate
Step 1 of 2: phosphoribosylaminoimidazolesuccinocarboxamide synthase (EC 6.3.2.6). Genes: purC (GNZ18_19300, A0A7K1L3A7), purC (GNZ18_31005, A0A7K1L9A3)
  5-amino-1-(5-phospho-D-ribosyl)imidazole-4-carboxylate + L-aspartate + ATP = (2S)-2-[5-amino-1-(5-phospho-beta-D-ribosyl)imidazole-4-carboxamido]succinate + ADP + phosphate + 2 H(+) [RHEA:22628]
Step 2 of 2: adenylosuccinate lyase (EC 4.3.2.2). Genes: GNZ18_30995 (A0A7K1L9A1)
  N(6)-(1,2-dicarboxyethyl)-AMP = fumarate + AMP [RHEA:16853]
  (2S)-2-[5-amino-1-(5-phospho-beta-D-ribosyl)imidazole-4-carboxamido]succinate = 5-amino-1-(5-phospho-beta-D-ribosyl)imidazole-4-carboxamide + fumarate [RHEA:23920]

Sub-pathway: formate from 10-formyl-5,6,7,8-tetrahydrofolate
Step 1 of 1: formyltetrahydrofolate deformylase (EC 3.5.1.10). Genes: purU (GNZ18_10535, A0A7K1KXV0)
  (6R)-10-formyltetrahydrofolate + H2O = (6S)-5,6,7,8-tetrahydrofolate + formate + H(+) [RHEA:19833]
